L-methionine biosynthesis via salvage pathway in Bradyrhizobium diazoefficiens USDA 110

Class: Amino-acid biosynthesis. Proteins placed by automatic annotation (unreviewed entries).

Sub-pathway: L-methionine from S-methyl-5-thio-alpha-D-ribose 1-phosphate
Step 1 of 6: S-methyl-5-thioribose-1-phosphate isomerase (EC 5.3.1.23). Genes: mtnA (blr0961, Q89VT4)
  5-(methylsulfanyl)-alpha-D-ribose 1-phosphate = 5-(methylsulfanyl)-D-ribulose 1-phosphate [RHEA:19989]
